# DNA replication - Sphingorhabdus lacus
KEGG pathway slaa03030
Organism: Sphingorhabdus lacus (Prokaryotes > Bacteria > Alphaproteobacteria > Sphingorhabdus)
Genes are placed on KEGG's reference pathway by orthology. The organism may not use every step.
Only part of this genome's gene assignments is listed here.
Class: Genetic Information Processing > Replication and repair

A complex network of interacting proteins and enzymes is required for DNA replication. Generally, DNA replication follows a multistep enzymatic pathway. At the DNA replication fork, a DNA helicase (DnaB or MCM complex) precedes the DNA synthetic machinery and unwinds the duplex parental DNA in cooperation with the SSB or RPA. On the leading strand, replication occurs continuously in a 5 to 3 direction, whereas on the lagging strand, DNA replication occurs discontinuously by synthesis and joining of short Okazaki fragments. In prokaryotes, the leading strand replication apparatus consists of a DNA polymerase (pol III core), a sliding clamp (beta), and a clamp loader (gamma delta complex). The DNA primase (DnaG) is needed to form RNA primers. Normally, during replication of the lagging-strand DNA template, an RNA primer is removed either by an RNase H or by the 5 to 3 exonuclease activity of DNA pol I, and the DNA ligase joins the Okazaki fragments. In eukaryotes, three DNA polymerases (alpha, delta, and epsilon) have been identified. DNA primase forms a permanent complex with DNA polymerase alpha. PCNA and RFC function as a clamp and a clamp loader. FEN 1 and RNase H1 remove the RNA from the Okazaki fragments and DNA ligase I joins the DNA.

Genes:
* ligA (EUU25_04800): NAD-dependent DNA ligase LigA [K01972; EC 6.5.1.2]
* EUU25_01075: replicative DNA helicase [K02314; EC 5.6.2.3]
* EUU25_04995: DNA primase [K02316; EC 2.7.7.101]
* polA (EUU25_01635): DNA polymerase I [K02335; EC 2.7.7.7]
* EUU25_04145: DNA polymerase III subunit alpha [K02337; EC 2.7.7.7]
* EUU25_00395: DNA polymerase III subunit beta [K02338; EC 2.7.7.7]
* EUU25_05815: DNA polymerase III subunit chi [K02339; EC 2.7.7.7]
* EUU25_12415: hypothetical protein [K02340; EC 2.7.7.7]
* EUU25_03820: AAA family ATPase [K02341; EC 2.7.7.7]
* EUU25_00915: DNA polymerase III subunit epsilon [K02342; EC 2.7.7.7]
* EUU25_11995: DNA polymerase III subunit epsilon [K02342; EC 2.7.7.7]
* dnaQ (EUU25_12695): DNA polymerase III subunit epsilon [K02342; EC 2.7.7.7]
* EUU25_03270: DNA polymerase III subunit gamma/tau [K02343; EC 2.7.7.7]
* EUU25_06800: ribonuclease HI [K03469; EC 3.1.26.4]
* EUU25_04580: ribonuclease HII [K03470; EC 3.1.26.4]
